Organism: Pandoraea oxalativorans. Proteins placed by automatic annotation (unreviewed entries).

Member: D-alanine--D-alanine ligase (EC 6.3.2.4). Genes: ddl (MB84_01590, A0A0E3YEQ4)
  2 D-alanine + ATP = D-alanyl-D-alanine + ADP + phosphate + H(+) [RHEA:11224]
Member: UDP-N-acetylmuramate dehydrogenase (EC 1.3.1.98). Genes: murB (MB84_24245, A0A0E3YGR8)
  UDP-N-acetyl-alpha-D-muramate + NADP(+) = UDP-N-acetyl-3-O-(1-carboxyvinyl)-alpha-D-glucosamine + NADPH + H(+) [RHEA:12248]
Member: UDP-N-acetylmuramoyl-L-alanine--D-glutamate ligase (EC 6.3.2.9). Genes: murD (MB84_01610, A0A0E3Y913)
  UDP-N-acetyl-alpha-D-muramoyl-L-alanine + D-glutamate + ATP = UDP-N-acetyl-alpha-D-muramoyl-L-alanyl-D-glutamate + ADP + phosphate + H(+) [RHEA:16429]
Member: UDP-N-acetylglucosamine 1-carboxyvinyltransferase (EC 2.5.1.7). Genes: murA (MB84_02535, A0A0E3U5E3)
  phosphoenolpyruvate + UDP-N-acetyl-alpha-D-glucosamine = UDP-N-acetyl-3-O-(1-carboxyvinyl)-alpha-D-glucosamine + phosphate [RHEA:18681]
Member: UDP-N-acetylmuramate--L-alanine ligase (EC 6.3.2.8). Genes: murC (MB84_01595, A0A0E3U4N0)
  UDP-N-acetyl-alpha-D-muramate + L-alanine + ATP = UDP-N-acetyl-alpha-D-muramoyl-L-alanine + ADP + phosphate + H(+) [RHEA:23372]
Member: UDP-N-acetylmuramoyl-L-alanyl-D-glutamate--2,6-diaminopimelate ligase (EC 6.3.2.13). Genes: murE (MB84_01625, A0A0E3YGE4)
  UDP-N-acetyl-alpha-D-muramoyl-L-alanyl-D-glutamate + meso-2,6-diaminopimelate + ATP = UDP-N-acetyl-alpha-D-muramoyl-L-alanyl-gamma-D-glutamyl-meso-2,6-diaminopimelate + ADP + phosphate + H(+) [RHEA:23676]
Member: peptidoglycan glycosyltransferase (EC 2.4.99.28). Genes: MB84_04500 (A0A0E3U5T6), ftsW (MB84_01605, A0A0E3YAE1), MB84_02710 (A0A0E3YAR1), MB84_19010 (A0A0E3YEQ1), mrdB (MB84_05455, A0A0E3YEV3), mtgA (MB84_01320, A0A0E3YGD8)
  [GlcNAc-(1->4)-Mur2Ac(oyl-L-Ala-gamma-D-Glu-L-Lys-D-Ala-D-Ala)](n)-di-trans,octa-cis-undecaprenyl diphosphate + beta-D-GlcNAc-(1->4)-Mur2Ac(oyl-L-Ala-gamma-D-Glu-L-Lys-D-Ala-D-Ala)-di-trans,octa-cis-undecaprenyl diphosphate = [GlcNAc-(1->4)-Mur2Ac(oyl-L-Ala-gamma-D-Glu-L-Lys-D-Ala-D-Ala)](n+1)-di-trans,octa-cis-undecaprenyl diphosphate + di-trans,octa-cis-undecaprenyl diphosphate + H(+) [RHEA:23708]
Member: UDP-N-acetylmuramoyl-tripeptide--D-alanyl-D-alanine ligase (EC 6.3.2.10). Genes: murF (MB84_01620, A0A0E3U8U6)
  D-alanyl-D-alanine + UDP-N-acetyl-alpha-D-muramoyl-L-alanyl-gamma-D-glutamyl-meso-2,6-diaminopimelate + ATP = UDP-N-acetyl-alpha-D-muramoyl-L-alanyl-gamma-D-glutamyl-meso-2,6-diaminopimeloyl-D-alanyl-D-alanine + ADP + phosphate + H(+) [RHEA:28374]
Member: phospho-N-acetylmuramoyl-pentapeptide-transferase (EC 2.7.8.13). Genes: mraY (MB84_01615, A0A0E3Y9T6)
  UDP-N-acetyl-alpha-D-muramoyl-L-alanyl-gamma-D-glutamyl-meso-2,6-diaminopimeloyl-D-alanyl-D-alanine + di-trans,octa-cis-undecaprenyl phosphate = di-trans,octa-cis-undecaprenyl diphospho-N-acetyl-alpha-D-muramoyl-L-alanyl-D-glutamyl-meso-2,6-diaminopimeloyl-D-alanyl-D-alanine + UMP [RHEA:28386]
Member: undecaprenyldiphospho-muramoylpentapeptide beta-N-acetylglucosaminyltransferase (EC 2.4.1.227). Genes: murG (MB84_01600, A0A0E3U9B5)
  di-trans,octa-cis-undecaprenyl diphospho-N-acetyl-alpha-D-muramoyl-L-alanyl-D-glutamyl-meso-2,6-diaminopimeloyl-D-alanyl-D-alanine + UDP-N-acetyl-alpha-D-glucosamine = di-trans,octa-cis-undecaprenyl diphospho-[N-acetyl-alpha-D-glucosaminyl-(1->4)]-N-acetyl-alpha-D-muramoyl-L-alanyl-D-glutamyl-meso-2,6-diaminopimeloyl-D-alanyl-D-alanine + UDP + H(+) [RHEA:31227]
Other members. Genes: ftsI (MB84_01630, A0A0E3U593), MB84_06920 (A0A0E3U9H4), murJ (MB84_24215, A0A0E3U9M4), ftsI (MB84_22045, A0A0E3YDF6)

Pathway: peptidoglycan biosynthesis (cell wall biogenesis) in Pandoraea oxalativorans.
